Fumigatus_GEM (panAsp-GEM): Butanoate metabolism
Organism: Aspergillus fumigatus
7 reactions and 10 genes.
The model file names no subsystems; reactions are grouped by the subsystem or pathway that their identifiers have in BiGG, VMH, KEGG or MetaCyc, so a group may be only a fragment of its pathway.

1. (R)-3-Hydroxybutanoate:NAD+ oxidoreductase (R268), EC 1.1.1.30
   acetoacetate + NADH -> (R)-3-hydroxybutanoate + NAD(+)  (cytoplasm)
   Genes: AFUA_5G09290

2. (S)-3-Hydroxybutanoyl-CoA:NADP+ oxidoreductase (R269), EC 1.1.1.157
   (S)-3-Hydroxybutanoyl-CoA + NADP(+) <-> acetoacetyl-CoA + NADPH  (mitochondrion)
   Genes: AFUA_4G04410

3. butanol dehydrogenase (R270), EC 1.1.1.-
   butanal + NADPH <-> n-butanol + NADP(+)  (cytoplasm)
   Genes: AFUA_3G00620 or AFUA_5G11240 or AFUA_5G00300 or AFUA_4G03900 or AFUA_3G11930

4. (S)-2-Acetolactate pyruvate-lyase (carboxylating) (R1148), EC 2.2.1.6
   (2S)-2-hydroxy-2-methyl-3-oxobutanoate + thiamin diphosphate <-> 2-(alpha-Hydroxyethyl)thiamine diphosphate + pyruvate  (cytoplasm)
   Genes: (AFUA_4G07210 and AFUA_3G10310) or AFUA_3G10310

5. (S)-2-Acetolactate pyruvate-lyase (carboxylating) (R1149), EC 2.2.1.6
   thiamin diphosphate + (2S)-2-hydroxy-2-methyl-3-oxobutanoate <-> 2-(alpha-Hydroxyethyl)thiamine diphosphate + pyruvate  (mitochondrion)
   Genes: (AFUA_4G07210 and AFUA_3G10310) or AFUA_3G10310

6. Butanoate:CoA ligase (AMP-forming) (R271), EC 6.2.1.2
   butyrate + ATP + CoA -> butyryl-CoA + diphosphate + AMP  (cytoplasm)
   Genes: AFUA_1G05980

7. Butanoate:CoA ligase (AMP-forming) (R272), EC 6.2.1.2
   butyrate + ATP + CoA -> butyryl-CoA + AMP + diphosphate  (mitochondrion)
   Genes: AFUA_1G05980